Chloroalkane and chloroalkene degradation in Serratia plymuthica (strain AS9)
Subsystem of Path2Models BMID000000141163, a genome-scale metabolic model of Serratia plymuthica (strain AS9). It holds 4 reactions and 4 genes.
The model assigns no subsystems; reactions are grouped by the KEGG pathway of their KEGG reaction, so a group may be only a fragment of its pathway. Arrows are two-way because the pipeline did not curate directions.

1. trans-3-Chloro-2-propene-1-ol:NAD+ oxidoreductase (MNXR15972_i), EC 1.1.1.1
   H(+) + NADH(2-) + trans-3-Chloroallyl aldehyde <=> 3-chloroprop-2-en-1-ol + NAD(+)  (intracellular)
   Genes: SERAS9_RS07720 or adhP or adhE
   KEGG R05233

2. cis-3-chloro-2-propene-1-ol:NAD+ oxidoreductase (MNXR15973_i), EC 1.1.1.1
   H(+) + NADH(2-) + cis-3-Chloroallyl aldehyde <=> cis-3-chloroprop-2-en-1-ol + NAD(+)  (intracellular)
   Genes: SERAS9_RS07720 or adhP or adhE
   KEGG R05234

3. toluene dioxygenase (MNXR61047_i), EC 1.14.12.11
   4 H(+) + 3 Cl(-) + glyoxylate + NAD(+) <=> H(+) + NADH(2-) + trichloroethene + H2O + dioxygen  (intracellular)
   Genes: SERAS9_RS20860
   KEGG R09151

4. toluene dioxygenase (MNXR61048_i), EC 1.14.12.11
   5 H(+) + 2 formate + 3 Cl(-) + NAD(+) <=> H(+) + NADH(2-) + trichloroethene + 2 H2O + dioxygen  (intracellular)
   Genes: SERAS9_RS20860
   KEGG R09152

Genes: SERAS9_RS07720, adhP, adhE, SERAS9_RS20860